A KEGG organism pathway
Organism: Jeotgalibaca arthritidis (Prokaryotes > Bacteria > Bacilli > Jeotgalibaca)
Genes are placed on KEGG's reference pathway by orthology. The organism may not use every step.

Genes:
G7057_00075: 16S ribosomal RNA [K01977]
G7057_04775: 16S ribosomal RNA [K01977]
G7057_05310: 16S ribosomal RNA [K01977]
G7057_05955: 16S ribosomal RNA [K01977]
G7057_06010: 16S ribosomal RNA [K01977]
G7057_08580: 16S ribosomal RNA [K01977]
G7057_00070: 23S ribosomal RNA [K01980]
G7057_04770: 23S ribosomal RNA [K01980]
G7057_05305: 23S ribosomal RNA [K01980]
G7057_05970: 23S ribosomal RNA [K01980]
G7057_06025: 23S ribosomal RNA [K01980]
G7057_08585: 23S ribosomal RNA [K01980]
rrf (G7057_00065): 5S ribosomal RNA [K01985]
rrf (G7057_04765): 5S ribosomal RNA [K01985]
rrf (G7057_05300): 5S ribosomal RNA [K01985]
rrf (G7057_05975): 5S ribosomal RNA [K01985]
rrf (G7057_05990): 5S ribosomal RNA [K01985]
rrf (G7057_06030): 5S ribosomal RNA [K01985]
rrf (G7057_08590): 5S ribosomal RNA [K01985]
rpsA (G7057_10450): 30S ribosomal protein S1 [K02945]
rpsB (G7057_11160): 30S ribosomal protein S2 [K02967]
rpsC (G7057_02925): 30S ribosomal protein S3 [K02982]
rpsD (G7057_09405): 30S ribosomal protein S4 [K02986]
rpsE (G7057_02870): 30S ribosomal protein S5 [K02988]
G7057_05355: 30S ribosomal protein S6 [K02990]
rpsG (G7057_02990): 30S ribosomal protein S7 [K02992]
rpsH (G7057_02885): 30S ribosomal protein S8 [K02994]
rpsI (G7057_02785): 30S ribosomal protein S9 [K02996]
rpsJ (G7057_02960): 30S ribosomal protein S10 [K02946]
rpsK (G7057_02830): 30S ribosomal protein S11 [K02948]
rpsL (G7057_02995): 30S ribosomal protein S12 [K02950]
rpsM (G7057_02835): 30S ribosomal protein S13 [K02952]
G7057_02890: type Z 30S ribosomal protein S14 [K02954]
rpsO (G7057_09785): 30S ribosomal protein S15 [K02956]
rpsP (G7057_10000): 30S ribosomal protein S16 [K02959]
rpsQ (G7057_02910): 30S ribosomal protein S17 [K02961]
rpsR (G7057_05345): 30S ribosomal protein S18 [K02963]
rpsS (G7057_02935): 30S ribosomal protein S19 [K02965]
G7057_09775: 30S ribosomal protein S20 [K02968]
G7057_11250: 30S ribosomal protein S21 [K02970]
rplA (G7057_04915): 50S ribosomal protein L1 [K02863]
rplB (G7057_02940): 50S ribosomal protein L2 [K02886]
rplC (G7057_02955): 50S ribosomal protein L3 [K02906]
rplD (G7057_02950): 50S ribosomal protein L4 [K02926]
rplE (G7057_02895): 50S ribosomal protein L5 [K02931]
rplF (G7057_02880): 50S ribosomal protein L6 [K02933]
rplI (G7057_05335): 50S ribosomal protein L9 [K02939]
G7057_04910: 50S ribosomal protein L10 [K02864]
rplK (G7057_04920): 50S ribosomal protein L11 [K02867]
rplL (G7057_04905): 50S ribosomal protein L7/L12 [K02935]
rplM (G7057_02790): 50S ribosomal protein L13 [K02871]
rplN (G7057_02905): 50S ribosomal protein L14 [K02874]
rplO (G7057_02860): 50S ribosomal protein L15 [K02876]
rplP (G7057_02920): 50S ribosomal protein L16 [K02878]
rplQ (G7057_02820): 50S ribosomal protein L17 [K02879]
rplR (G7057_02875): 50S ribosomal protein L18 [K02881]
rplS (G7057_10020): 50S ribosomal protein L19 [K02884]
rplT (G7057_08850): 50S ribosomal protein L20 [K02887]
rplU (G7057_09510): 50S ribosomal protein L21 [K02888]
rplV (G7057_02930): 50S ribosomal protein L22 [K02890]
rplW (G7057_02945): 50S ribosomal protein L23 [K02892]
rplX (G7057_02900): 50S ribosomal protein L24 [K02895]
G7057_01745: 50S ribosomal protein L25 [K02897]
rpmA (G7057_09520): 50S ribosomal protein L27 [K02899]
G7057_09915: 50S ribosomal protein L28 [K02902]
rpmC (G7057_02915): 50S ribosomal protein L29 [K02904]
rpmD (G7057_02865): 50S ribosomal protein L30 [K02907]
G7057_04320: type B 50S ribosomal protein L31 [K02909]
rpmF (G7057_09135): 50S ribosomal protein L32 [K02911]
rpmG (G7057_04935): 50S ribosomal protein L33 [K02913]
rpmG (G7057_10180): 50S ribosomal protein L33 [K02913]
rpmH (G7057_05390): 50S ribosomal protein L34 [K02914]
rpmI (G7057_08845): 50S ribosomal protein L35 [K02916]
rpmJ (G7057_02840): 50S ribosomal protein L36 [K02919]

This pathway is Ribosome - Jeotgalibaca arthritidis.
KEGG pathway jar03010
Class: Genetic Information Processing > Translation
